One subsystem of EMBL GEMs Cytophaga aurantiaca DSM 3654, a genome-scale metabolic model of Cytophaga aurantiaca DSM 3654: 4 reactions and 3 genes.
The model file names no subsystems; reactions are grouped by the subsystem or pathway that their identifiers have in BiGG, VMH, KEGG or MetaCyc, so a group may be only a fragment of its pathway.

- 2,3-Dihydrodipicolinate + H+ + NADH <-> NAD+ + 2,3,4,5-Tetrahydrodipicolinate in the cytosol. Dihydrodipicolinate reductase (NADH) reversible (EC 1.3.1.26), encoded by WP_018342235.1.
- Acetyl-CoA + H2O + 2,3,4,5-Tetrahydrodipicolinate -> CoA + N-Acetyl-L-2-amino-6-oxopimelate in the cytosol. L-2,3,4,5-tetrahydrodipicolinate N2-acetyltransferase (EC 2.3.1.89), encoded by WP_018342586.1.
- L-Glutamate + N-Acetyl-L-2-amino-6-oxopimelate <-> 2-Oxoglutarate + N6-Acetyl-LL-2,6-diaminoheptanedioate in the cytosol. E N-acetyl-L,L-diaminopimelate aminotransferase (EC 2.6.1.-), encoded by WP_018343098.1.
- H2O + N6-Acetyl-LL-2,6-diaminoheptanedioate <-> LL-2,6-Diaminoheptanedioate + Acetate in the cytosol. N-acetyl-L,L-diaminopimelate deacetylase (EC 3.5.1.47), no gene assigned.

Genes: WP_018343098.1, WP_018342235.1, WP_018342586.1

Subsystem: Lysine biosynthesis